# Platinum drug resistance - Camelus dromedarius (Arabian camel)
KEGG pathway cdk01524
Organism: Camelus dromedarius (Arabian camel) (Eukaryotes > Animals > Mammals > Artiodactyla)
Projected from a reference pathway through KEGG orthologs, so not all of it need apply to this organism.
Class: Human Diseases > Drug resistance: antineoplastic

Interactions and regulation (reference wiring, genes placed by orthology):
* 105092872 [CDKN2A] inhibits MDM2.
* MDM2 inhibits TP53.
* TP53 induces expression of FAS, BAX, BAK1, PMAIP1 and BBC3 (this link is lost in the disease state).
* FASLG activates FAS.
* FAS activates FADD.
* FADD activates CASP8.
* CASP8 activates CASP3 and BID.
* CASP8 activates ATM and TP53 by phosphorylation.
* ATM activates TP53 by phosphorylation.
* ERBB2 activates PIK3CA group (PIK3CA, PIK3CB, PIK3CD, PIK3R1, PIK3R3, PIK3R2).
* ERBB2 indirectly activates MAPK1/MAPK3.
* PIK3CA group activates PDPK1.
* PDPK1 activates AKT2/AKT3/AKT1.
* AKT2/AKT3/AKT1 activates CDKN1A by phosphorylation.
* AKT2/AKT3/AKT1 inhibits BAD and CASP9 by phosphorylation.
* AKT2/AKT3/AKT1 indirectly activates BIRC2 group (BIRC2, BIRC3, XIAP, BIRC5).
* BIRC2 group inhibits CASP3 and CASP9.
* CASP9 activates CASP3.
* CDKN1A inhibits CASP3 and MAP3K5.
* BAD inhibits BCL2L1 and BCL2.
* BCL2 inhibits BAX and BAK1.
* BCL2L1 inhibits BAX and BAK1.
* MAPK1/MAPK3 inhibits BAD by phosphorylation.
* 105092650 [CYC]/105095080 [CYC]/105098528 [CYC] binds APAF1.
* The complex of APAF1 + 105092650 [CYC]/105095080 [CYC]/105098528 [CYC] activates CASP9.
* PMAIP1 inhibits BCL2L1 and BCL2.
* BBC3 inhibits BCL2L1 and BCL2.

Genes:
* 105085651: glutathione S-transferase Mu 1 isoform X2 [K00799; EC 2.5.1.18]
* 105085652: glutathione S-transferase Mu 1 [K00799; EC 2.5.1.18]
* 105085653: glutathione S-transferase Mu 1-like isoform X2 [K00799; EC 2.5.1.18]
* GSTM4 (105085655): LOW QUALITY PROTEIN: glutathione S-transferase Mu 4 [K00799; EC 2.5.1.18]
* GSTM3 (105085656): glutathione S-transferase Mu 3 [K00799; EC 2.5.1.18]
* MGST2 (105087091): microsomal glutathione S-transferase 2 [K00799; EC 2.5.1.18]
* MGST3 (105092714): microsomal glutathione S-transferase 3 [K00799; EC 2.5.1.18]
* 105095002: glutathione S-transferase omega-2 isoform X1 [K00799; EC 2.5.1.18]
* GSTO1 (105095004): glutathione S-transferase omega-1 [K00799; EC 2.5.1.18]
* 105095202: glutathione S-transferase theta-1 isoform X1 [K00799; EC 2.5.1.18]
* 105095203: glutathione S-transferase theta-3 [K00799; EC 2.5.1.18]
* 105095284: glutathione S-transferase theta-4 isoform X1 [K00799; EC 2.5.1.18]
* MGST1 (105096502): microsomal glutathione S-transferase 1 [K00799; EC 2.5.1.18]
* 105099533: glutathione S-transferase A1 isoform X1 [K00799; EC 2.5.1.18]
* 105099534: glutathione S-transferase A2 [K00799; EC 2.5.1.18]
* GSTA4 (105099535): glutathione S-transferase A4 [K00799; EC 2.5.1.18]
* 105099546: glutathione S-transferase-like [K00799; EC 2.5.1.18]
* 105099547: glutathione S-transferase A4-like [K00799; EC 2.5.1.18]
* PIK3CA (105085928): phosphatidylinositol 4,5-bisphosphate 3-kinase catalytic subunit alpha isoform [K00922; EC 2.7.1.153]
* PIK3CB (105086305): phosphatidylinositol 4,5-bisphosphate 3-kinase catalytic subunit beta isoform [K00922; EC 2.7.1.153]
* PIK3CD (105107003): phosphatidylinositol 4,5-bisphosphate 3-kinase catalytic subunit delta isoform [K00922; EC 2.7.1.153]
* APAF1 (105097442): apoptotic protease-activating factor 1 isoform X1 [K02084]
* BAD (105101547): bcl2-associated agonist of cell death isoform X1 [K02158]
* BAX (105102890): apoptosis regulator BAX [K02159]
* BCL2 (105088999): LOW QUALITY PROTEIN: apoptosis regulator Bcl-2 [K02161]
* CASP3 (105084433): caspase-3 [K02187; EC 3.4.22.56]
* REV3L (105099205): DNA polymerase zeta catalytic subunit isoform X1 [K02350; EC 2.7.7.7]
* FADD (105104389): LOW QUALITY PROTEIN: FAS-associated death domain protein [K02373]
* PIK3R1 (105084758): phosphatidylinositol 3-kinase regulatory subunit alpha isoform X1 [K02649]
* PIK3R3 (105092913): phosphatidylinositol 3-kinase regulatory subunit gamma isoform X2 [K02649]
* PIK3R2 (105101867): phosphatidylinositol 3-kinase regulatory subunit beta isoform X1 [K02649]
* TOP2B (105095626): DNA topoisomerase 2-beta [K03164; EC 5.6.2.2]
* TOP2A (105099019): DNA topoisomerase 2-alpha [K03164; EC 5.6.2.2]
* POLH (105088628): DNA polymerase eta isoform X1 [K03509; EC 2.7.7.7]
* MAPK1 (105095214): mitogen-activated protein kinase 1 [K04371; EC 2.7.11.24]
* MAPK3 (105102769): mitogen-activated protein kinase 3 [K04371; EC 2.7.11.24]
* FASLG (105092770): tumor necrosis factor ligand superfamily member 6 [K04389]
* FAS (105102832): tumor necrosis factor receptor superfamily member 6 isoform X1 [K04390]
* CASP8 (105099181): caspase-8 [K04398; EC 3.4.22.61]
* CASP9 (105107056): LOW QUALITY PROTEIN: caspase-9 [K04399; EC 3.4.22.62]
* MAP3K5 (105092037): mitogen-activated protein kinase kinase kinase 5 isoform X1 [K04426; EC 2.7.11.25]
* TP53 (105103011): cellular tumor antigen p53 [K04451]
* AKT2 (105093393): RAC-beta serine/threonine-protein kinase isoform X1 [K04456; EC 2.7.11.1]
* AKT3 (105099264): RAC-gamma serine/threonine-protein kinase isoform X3 [K04456; EC 2.7.11.1]
* AKT1 (105104845): RAC-alpha serine/threonine-protein kinase isoform X1 [K04456; EC 2.7.11.1]
* BCL2L1 (105100821): bcl-2-like protein 1 isoform X2 [K04570]
* XIAP (105098886): E3 ubiquitin-protein ligase XIAP isoform X2 [K04725; EC 2.3.2.27]
* BID (105100737): LOW QUALITY PROTEIN: BH3-interacting domain death agonist [K04726]
* ATM (105096603): serine-protein kinase ATM isoform X1 [K04728; EC 2.7.11.1]
* ERBB2 (105099069): receptor tyrosine-protein kinase erbB-2 [K05083; EC 2.7.10.1]
* ABCC2 (105084309): ATP-binding cassette, subfamily C (CFTR/MRP), member 2 [K05666]
* PDPK1 (105099701): 3-phosphoinositide-dependent protein kinase 1 isoform X2 [K06276; EC 2.7.11.1]
* 105092872: cyclin-dependent kinase inhibitor 2A-like isoform X1 [K06621]
* CDKN1A (105101330): cyclin-dependent kinase inhibitor 1 isoform X2 [K06625]
* MDM2 (105101086): E3 ubiquitin-protein ligase Mdm2 isoform X1 [K06643; EC 2.3.2.27]
* BIRC5 (105092156): baculoviral IAP repeat-containing protein 5 [K08731]
* MLH1 (105090699): DNA mismatch repair protein Mlh1 isoform X2 [K08734]
* MSH2 (105092361): DNA mismatch repair protein Msh2 [K08735]
* MSH3 (105084838): DNA mismatch repair protein Msh3 isoform X1 [K08736]
* MSH6 (105092358): DNA mismatch repair protein Msh6 [K08737]
* 105092650: cytochrome c [K08738]
* 105095080: cytochrome c [K08738]
* 105098528: cytochrome c [K08738]
* PMAIP1 (105089011): phorbol-12-myristate-13-acetate-induced protein 1 [K10131]
* BBC3 (105104049): LOW QUALITY PROTEIN: bcl-2-binding component 3 [K10132]
* BRCA1 (105090493): breast cancer type 1 susceptibility protein isoform X1 [K10605; EC 2.3.2.27]
* XPA (105102245): DNA repair protein complementing XP-A cells [K10847]
* ERCC1 (105095452): DNA excision repair protein ERCC-1 isoform X1 [K10849]
* BAK1 (105101376): bcl-2 homologous antagonist/killer isoform X1 [K14021]
* SLC31A1 (105103765): solute carrier family 31 (copper transporter), member 1 [K14686]
* BIRC2 (105087177): baculoviral IAP repeat-containing protein 2 [K16060]
* BIRC3 (105087178): baculoviral IAP repeat-containing protein 3 [K16060]
* ATP7B (105090992): copper-transporting ATPase 2 isoform X1 [K17686; EC 7.2.2.8]
* ATP7A (105095561): copper-transporting ATPase 1 [K17686; EC 7.2.2.8]
* 105104415: glutathione S-transferase P [K23790; EC 2.5.1.18]
* GSTP1 (105104416): glutathione S-transferase P isoform X1 [K23790; EC 2.5.1.18]
